One subsystem of Path2Models BMID000000140783, a genome-scale metabolic model of Cupriavidus taiwanensis LMG 19424: 7 reactions and 14 genes.
The model assigns no subsystems; reactions are grouped by the KEGG pathway of their KEGG reaction, so a group may be only a fragment of its pathway. Arrows are two-way because the pipeline did not curate directions.

- H(+) + beta-D-glucose 6-phosphate(2-) + ADP <-> ATP + D-glucopyranose in the intracellular. ATP:D-glucose 6-phosphotransferase (EC 2.7.1.1, 2.7.1.2), encoded by glk [RALTA_B2294].
- H2O + 1D-myo-inositol 3-phosphate(2-) <-> myo-inositol + phosphate in the intracellular. 1D-myo-Inositol 3-phosphate phosphohydrolase (EC 3.1.3.25), encoded by RALTA_RS05695 [RALTA_A1192].
- H(+) + dTDP-4-dehydro-6-deoxy-L-mannose(2-) + NADPH <-> NADP(+) + dTDP-6-deoxy-beta-L-mannose in the intracellular. dTDP-6-deoxy-L-talose:NADP+ 4-oxidoreductase (EC 1.1.1.133, 1.1.1.134), encoded by rfbD [RALTA_A2389] or MetaCyc_GJNE_2383_MONOMER.
- dTDP-4-dehydro-6-deoxy-L-mannose(2-) <-> dTDP-4-dehydro-6-deoxy-alpha-D-glucose in the intracellular. dTDP-4-dehydro-6-deoxy-D-glucose 3,5-epimerase (EC 5.1.3.13), encoded by rfbC [RALTA_A2387] or rfbC [RALTA_B2139] or MetaCyc_GJNE_5316_MONOMER or MetaCyc_GJNE_2381_MONOMER.
- H2O + dTDP-4-dehydro-6-deoxy-alpha-D-glucose <-> dTDP-alpha-D-glucose in the intracellular. dTDPglucose 4,6-hydro-lyase (EC 4.2.1.46), encoded by RALTA_RS02845 [RALTA_A0582] or rfbB [RALTA_A2390] or MetaCyc_GJNE_579_MONOMER or MetaCyc_GJNE_2384_MONOMER.
- H(+) + diphosphate(3-) + dTDP-alpha-D-glucose <-> H(+) + dTTP(3-) + alpha-D-glucose 1-phosphate(2-) in the intracellular. dTTP:alpha-D-glucose-1-phosphate thymidylyltransferase (EC 2.7.7.24, 2.7.7.33), encoded by rfbA [RALTA_A2388] or MetaCyc_GJNE_2382_MONOMER.
- beta-D-glucose 6-phosphate(2-) <-> alpha-D-glucose 1-phosphate(2-) in the intracellular. alpha-D-Glucose 1-phosphate 1,6-phosphomutase (EC 5.4.2.2, 5.4.2.5), encoded by RALTA_RS11490 [RALTA_A2364].

Subsystem: Streptomycin biosynthesis